A KEGG organism pathway
Organism: Ceratina calcarata (carpenter bee) (Eukaryotes > Animals > Insects > Hymenoptera)
Genes are placed on KEGG's reference pathway by orthology. The organism may not use every step.

Interactions and regulation (reference wiring, genes placed by orthology)
Nrg binds Nrg.
Nrg activates PlexB/PlexA and 108626093 [ANK2]/108633006 [ANK2].
108626093 [ANK2]/108633006 [ANK2] binds kst/beta-Spec/alpha-Spec.
Fak activates Src64B/108627077 [SRC].
Src64B/108627077 [SRC] activates Rho1.
108632454 [NTN1] binds 108622872 [UNC5]/108622997 [UNC5].
108622872 [UNC5]/108622997 [UNC5] activates 108623268 [PTPN11].
Src64B/108627077 [SRC] activates 108622872 [UNC5]/108622997 [UNC5] by phosphorylation.
Fak activates 108622872 [UNC5]/108622997 [UNC5] by phosphorylation.
Pak3 activates 108622455 [CDC42]/108623216 [CDC42] and Mtl/Rac1/108624538 [RAC1].
sl activates D-myo-Inositol 1,4,5-trisphosphate.
108624676 [SLIT2] binds 108627132 [ROBO2].
108627132 [ROBO2] activates 108631000 [SRGAP] and Abl.
108627132 [ROBO2] inhibits Akt.
Abl inhibits arm by phosphorylation.
108631000 [SRGAP] inhibits 108622455 [CDC42]/108623216 [CDC42] and Rho1.
Akt inhibits 108628115 [GSK3B] by phosphorylation.
108628115 [GSK3B] inhibits arm by phosphorylation.
108631000 [SRGAP] inhibits the complex of zip + sqh/Mlc-c.
The complex of 108628495 [WASL] + Pak3/mbt activates 108624977 [ACTB_G1] group (108624977 [ACTB_G1], 108624978 [ACTB_G1], 108624979 [ACTB_G1], 108632332 [ACTB_G1], 108633145 [ACTB_G1]).
cora binds alpha-Spec.
108622455 [CDC42]/108623216 [CDC42] activates IRSp53.
IRSp53 indirectly activates 108624977 [ACTB_G1] group.
Pax inhibits Arf51F.
Arf51F activates Mtl/Rac1/108624538 [RAC1].
sns binds sns and 108627551 [KIRREL].
108627551 [KIRREL] activates pyd, dock and the complex of 108630026 [PARD3] + par-6 + aPKC.
dock indirectly activates 108628495 [WASL].
108628495 [WASL] indirectly activates Arpc5 group (Arpc5, Arpc4, Arpc3A, Arpc1, Arp3, Arp2, Arpc2).
Arpc5 group activates 108624977 [ACTB_G1] group.
pyd indirectly activates 108629553 [AIP3].
108629553 [AIP3] activates 108624977 [ACTB_G1] group.
sns activates pyd, dock and the complex of 108630026 [PARD3] + par-6 + aPKC.
108627551 [KIRREL] binds sns and 108627551 [KIRREL].
Rho1 group (Rho1, Mtl, Rac1, 108624538 [RAC1]) indirectly activates Fak and Pax.
sl indirectly activates Calcium cation.
cora indirectly activates 108624977 [ACTB_G1] group.

Genes
Nrg (108631046): neuroglian isoform X8 [K06756]
108626093: ankyrin-2-like isoform X13 [K09255]
108633006: uncharacterized protein LOC108633006 isoform X1 [K09255]
alpha-Spec (108628174): spectrin alpha chain [K06114]
beta-Spec (108626481): spectrin beta chain isoform X1 [K06115]
kst (108632886): spectrin beta chain, non-erythrocytic 5 isoform X4 [K06115]
108624977: actin, clone 205 [K05692]
108624978: actin, clone 205 [K05692]
108624979: actin, muscle [K05692]
108632332: actin-5C [K05692]
108633145: actin, clone 403-like [K05692]
PlexB (108622330): plexin-B [K06820]
PlexA (108626838): plexin-A4 [K06820]
108622326: tubulin alpha-1 chain-like [K07374]
108623441: tubulin alpha-1 chain [K07374]
108623728: tubulin alpha-1 chain-like isoform X1 [K07374]
108626623: tubulin alpha chain-like isoform X2 [K07374]
108628752: tubulin alpha chain, testis-specific-like [K07374]
108630536: tubulin alpha chain-like [K07374]
108630545: tubulin alpha chain-like [K07374]
108627590: tubulin beta chain [K07375]
108633102: tubulin beta chain-like isoform X1 [K07375]
108633111: tubulin beta chain-like [K07375]
108633112: tubulin beta chain-like [K07375]
108633119: tubulin beta-1 chain [K07375]
Cad96Ca (108630549): tyrosine kinase receptor Cad96Ca [K04362; EC 2.7.10.1]
cora (108631939): uncharacterized protein LOC108631939 isoform X1 [K23961]
Fas2 (108624398): fasciclin-2 isoform X3 [K06491]
Appl (108622946): amyloid-beta-like protein isoform X1 [K04520]
Nrx-IV (108631571): neurexin-4 isoform X3 [K07380]
shaker (108625722): potassium voltage-gated channel protein Shaker isoform X1 [K04874]
108625732: dynein light chain 2, cytoplasmic [K10418]
108632454: netrin-1-like isoform X2 [K06843]
Fak (108623737): focal adhesion kinase 1 isoform X3 [K05725; EC 2.7.10.2]
Src64B (108626432): tyrosine-protein kinase Src64B-like isoform X1 [K05704; EC 2.7.10.2]
108627077: tyrosine-protein kinase Src64B-like [K05704; EC 2.7.10.2]
Rho1 (108625093): ras-like GTP-binding protein Rho1 isoform X1 [K04513]
Pak3 (108631664): serine/threonine-protein kinase PAK 2 [K04409; EC 2.7.11.1]
108622455: cdc42 homolog [K04393]
108623216: cdc42 homolog [K04393]
108624538: ras-like GTP-binding protein RhoL [K04392]
Mtl (108631960): ras-related C3 botulinum toxin substrate 1 [K04392]
Rac1 (108632200): ras-related protein Rac1 [K04392]
sl (108629199): 1-phosphatidylinositol 4,5-bisphosphate phosphodiesterase gamma-1 isoform X1 [K01116; EC 3.1.4.11]
108622872: netrin receptor UNC5C-like [K07521]
108622997: netrin receptor UNC5C-like isoform X1 [K07521]
108623268: tyrosine-protein phosphatase corkscrew isoform X2 [K07293; EC 3.1.3.48]
108624676: protein slit [K06839]
108627132: roundabout homolog 2-like [K06754]
108631000: SLIT-ROBO Rho GTPase-activating protein 1-like isoform X2 [K07526]
Abl (108623751): tyrosine-protein kinase Abl isoform X1 [K06619; EC 2.7.10.2]
Akt (108623986): RAC serine/threonine-protein kinase [K04456; EC 2.7.11.1]
108628115: protein kinase shaggy isoform X1 [K03083; EC 2.7.11.26]
arm (108632194): armadillo segment polarity protein isoform X3 [K02105]
108632617: CDK5 and ABL1 enzyme substrate 2 isoform X1 [K28621]
sns (108632489): nephrin-like isoform X3 [K24496]
108628495: neural Wiskott-Aldrich syndrome protein-like [K23612]
mbt (108630317): serine/threonine-protein kinase PAK mbt [K05736; EC 2.7.11.1]
zip (108629482): myosin heavy chain, non-muscle isoform X1 [K10352]
sqh (108629618): myosin regulatory light chain sqh [K12757]
Mlc-c (108633023): myosin-2 essential light chain isoform X1 [K12751]
IRSp53 (108627873): zinc finger CCCH domain-containing protein 13 [K05627]
Pax (108624677): leupaxin isoform X5 [K05760]
Arf51F (108631256): ADP-ribosylation factor 6 isoform X1 [K07941]
108627551: irregular chiasm C-roughest protein-like isoform X1 [K25874]
pyd (108631718): tight junction protein ZO-1-like isoform X1 [K05701]
108629553: membrane-associated guanylate kinase, WW and PDZ domain-containing protein 1-like isoform X1 [K05631]
dock (108631613): cytoplasmic protein NCK1 isoform X1 [K19862]
Arp2 (108629840): actin-related protein 2 isoform X1 [K17260]
Arp3 (108628045): actin-related protein 3 [K18584]
Arpc1 (108628444): actin-related protein 2/3 complex subunit 1A [K05757]
Arpc2 (108622387): probable actin-related protein 2/3 complex subunit 2 isoform X1 [K05758]
Arpc3A (108633107): actin-related protein 2/3 complex subunit 3 [K05756]
Arpc4 (108625132): actin-related protein 2/3 complex subunit 4 [K05755]
Arpc5 (108625351): actin-related protein 2/3 complex subunit 5 [K05754]
108630026: partitioning defective 3 homolog [K04237]
par-6 (108627267): partitioning defective protein 6 [K06093]
aPKC (108630348): atypical protein kinase [K06069; EC 2.7.11.13]

Name of this pathway: IgSF CAM signaling - Ceratina calcarata (carpenter bee)
KEGG pathway ccal04517
